# Glyoxylate and dicarboxylate metabolism - Variovorax sp. PMC12
KEGG pathway vam00630
Organism: Variovorax sp. PMC12 (Prokaryotes > Bacteria > Betaproteobacteria > Variovorax)
Genes are placed on KEGG's reference pathway by orthology. The organism may not use every step.
Class: Metabolism > Carbohydrate metabolism

Glyoxylate cycle (module M00012, complete in this genome)
Step 1: Acetyl-CoA + Oxaloacetate <=> Citrate. Citrate + CoA <=> Acetyl-CoA + H2O + Oxaloacetate (R00351, EC 2.3.3.1, 2.3.3.5). Catalysed by citrate synthase: gltA (C4F17_11295), C4F17_11990, C4F17_20640, C4F17_20645; 2-methylcitrate synthase: C4F17_06080.
Step 2: Citrate <=> cis-Aconitate. Citrate <=> cis-Aconitate + H2O (R01325, EC 4.2.1.3). Catalysed by aconitate hydratase 2 / 2-methylisocitrate dehydratase: C4F17_11240; aconitate hydratase A / 2-methylisocitrate dehydratase: acnA (C4F17_11220).
Step 3: cis-Aconitate <=> Isocitrate. Isocitrate <=> cis-Aconitate + H2O (R01900, EC 4.2.1.3). Catalysed by aconitate hydratase 2 / 2-methylisocitrate dehydratase: C4F17_11240; aconitate hydratase A / 2-methylisocitrate dehydratase: acnA.
Step 4: Isocitrate => Glyoxylate. Isocitrate <=> Succinate + Glyoxylate (R00479, EC 4.1.3.1). Catalysed by isocitrate/methylisocitrate lyase: C4F17_08500.
Step 5: Acetyl-CoA + Glyoxylate <=> (S)-Malate. (S)-Malate + CoA <=> Acetyl-CoA + H2O + Glyoxylate (R00472, EC 2.3.3.9). Catalysed by malate synthase: C4F17_16440.
Step 6: (S)-Malate <=> Oxaloacetate. (S)-Malate + NAD+ <=> Oxaloacetate + NADH + H+ (R00342, EC 1.1.1.37). Catalysed by malate dehydrogenase: C4F17_11260.

Photorespiration (module M00532, partly present)
Step 1: D-Ribulose 1,5-bisphosphate => 2-Phosphoglycolate + 3-Phospho-D-glycerate. Reaction R03140. No gene is listed for this step.
Step 2: 2-Phosphoglycolate => Glycolate. 2-Phosphoglycolate + H2O <=> Glycolate + Orthophosphate (R01334, EC 3.1.3.18). Catalysed by phosphoglycolate phosphatase: C4F17_11515, C4F17_15885.
Step 3: Glycolate + Oxygen <=> Glyoxylate + Hydrogen peroxide (R00475, EC 1.1.3.15). Catalysed by glycolate dehydrogenase FAD-linked subunit: C4F17_17715; glycolate dehydrogenase FAD-binding subunit: C4F17_17710; glycolate dehydrogenase iron-sulfur subunit: C4F17_17705.
Step 4: Hydrogen peroxide => Oxygen. 2 Hydrogen peroxide <=> Oxygen + 2 H2O (R00009, EC 1.11.1.6). Catalysed by catalase: C4F17_16200, C4F17_28850.
Step 5: From the product of step 3: Glyoxylate + L-Glutamate => 2-Oxoglutarate + Glycine. Glycine + 2-Oxoglutarate <=> Glyoxylate + L-Glutamate (R00372, EC 2.6.1.44, 2.6.1.-). Catalysed by alanine-glyoxylate transaminase / serine-glyoxylate transaminase / serine-pyruvate transaminase: C4F17_04690; 2-aminoadipate transaminase: C4F17_06755, C4F17_15500.
Alternative to step 5: Glyoxylate => Glycine. L-Alanine + Glyoxylate <=> Pyruvate + Glycine (R00369, EC 2.6.1.44, 2.6.1.-). Catalysed by alanine-glyoxylate transaminase / serine-glyoxylate transaminase / serine-pyruvate transaminase: C4F17_04690; 2-aminoadipate transaminase: C4F17_06755, C4F17_15500.
Step 6: Glycine => L-Serine. 5,10-Methylenetetrahydrofolate + Glycine + H2O <=> Tetrahydrofolate + L-Serine (R00945, EC 2.1.2.1). Catalysed by glycine hydroxymethyltransferase: glyA (C4F17_07645), C4F17_14535.
Step 7: L-Serine + Glyoxylate <=> Hydroxypyruvate + Glycine (R00588, EC 2.6.1.45). Catalysed by alanine-glyoxylate transaminase / serine-glyoxylate transaminase / serine-pyruvate transaminase: C4F17_04690.
Step 8: Hydroxypyruvate => D-Glycerate. D-Glycerate + NAD+ <=> Hydroxypyruvate + NADH + H+ (R01388, EC 1.1.1.81). Catalysed by glyoxylate/hydroxypyruvate/2-ketogluconate reductase: C4F17_00290; glyoxylate/hydroxypyruvate reductase: C4F17_01300, C4F17_22510, C4F17_28550. Alternatively: D-Glycerate + NADP+ <=> Hydroxypyruvate + NADPH + H+ (R01392, EC 1.1.1.79, 1.1.1.81). Catalysed by glyoxylate/hydroxypyruvate/2-ketogluconate reductase: C4F17_00290; glyoxylate/hydroxypyruvate reductase: C4F17_01300, C4F17_22510, C4F17_28550.
Step 9: D-Glycerate => 3-Phospho-D-glycerate. Reaction R01514. No gene is listed for this step.
Step 10: From the product of step 7: Glycine => Ammonia. Glycine + Tetrahydrofolate + NAD+ <=> 5,10-Methylenetetrahydrofolate + Ammonia + CO2 + NADH + H+ (R01221, EC 1.4.1.27). Catalysed by glycine cleavage system P protein (glycine dehydrogenase): C4F17_01700; dihydrolipoyl dehydrogenase: lpdA (C4F17_02930), lpdA (C4F17_02975); glycine cleavage system T protein (aminomethyltransferase): gcvT (C4F17_01710); glycine cleavage system H protein: gcvH (C4F17_01705).

Propanoyl-CoA metabolism, propanoyl-CoA => succinyl-CoA (module M00741, partly present)
Step 1: Propanoyl-CoA => (S)-Methylmalonyl-CoA. ATP + Propanoyl-CoA + HCO3- <=> ADP + Orthophosphate + (S)-Methylmalonyl-CoA (R01859, EC 6.4.1.3). Catalysed by propionyl-CoA carboxylase alpha subunit: accC (C4F17_02765); propionyl-CoA carboxylase beta subunit: C4F17_02760; acetyl-CoA/propionyl-CoA/long-chain acyl-CoA carboxylase, biotin carboxylase, biotin carboxyl carrier protein: C4F17_20360.
Step 2: (S)-Methylmalonyl-CoA => (R)-Methylmalonyl-CoA. Reaction R02765. No gene is listed for this step.
Step 3: (R)-Methylmalonyl-CoA <=> Succinyl-CoA (R00833, EC 5.4.99.2). Catalysed by methylmalonyl-CoA mutase: C4F17_02745.

Further reactions
Acetyl-CoA => Acetoacetyl-CoA. 2 Acetyl-CoA <=> CoA + Acetoacetyl-CoA (R00238, EC 2.3.1.9). Catalysed by acetyl-CoA C-acetyltransferase: C4F17_00650, C4F17_02295, C4F17_14130, C4F17_22400, C4F17_30720, C4F17_30855, C4F17_31685.
Acetoacetyl-CoA => (R)-3-Hydroxybutanoyl-CoA. (R)-3-Hydroxybutanoyl-CoA + NADP+ <=> Acetoacetyl-CoA + NADPH + H+ (R01977, EC 1.1.1.36). Catalysed by acetoacetyl-CoA reductase: C4F17_02355, C4F17_32295.
Glyoxylate => 2-Hydroxy-3-oxopropanoate. 2 Glyoxylate <=> 2-Hydroxy-3-oxopropanoate + CO2 (R00013, EC 4.1.1.47). Catalysed by tartronate-semialdehyde synthase: gcl (C4F17_30115).
Formate <=> CO2. Formate + NAD+ <=> H+ + CO2 + NADH (R00519, EC 1.17.1.9). Catalysed by formate dehydrogenase major subunit: fdnG (C4F17_25365), C4F17_25370; formate dehydrogenase iron-sulfur subunit: fdxH (C4F17_25360); formate dehydrogenase subunit gamma: C4F17_25355.
Glycolate <=> Glyoxylate. Glycolate + NADP+ <=> Glyoxylate + NADPH + H+ (R00465, EC 1.1.1.79). Catalysed by glyoxylate/hydroxypyruvate/2-ketogluconate reductase: C4F17_00290; glyoxylate/hydroxypyruvate reductase: C4F17_01300, C4F17_22510, C4F17_28550.
Glycolate => Glyoxylate. Glycolate + Acceptor <=> Glyoxylate + Reduced acceptor (R00476, EC 1.1.99.14). Catalysed by glycolate dehydrogenase FAD-linked subunit: C4F17_17715; glycolate dehydrogenase FAD-binding subunit: C4F17_17710; glycolate dehydrogenase iron-sulfur subunit: C4F17_17705.
L-Glutamate => L-Glutamine. ATP + L-Glutamate + Ammonia <=> ADP + Orthophosphate + L-Glutamine (R00253, EC 6.3.1.2). Catalysed by glutamine synthetase: C4F17_18175, glnA (C4F17_26650).
Hydroxypyruvate <=> 2-Hydroxy-3-oxopropanoate (R01394, EC 5.3.1.22). Catalysed by hydroxypyruvate isomerase: hyi (C4F17_30110).
D-Glycerate <=> 2-Hydroxy-3-oxopropanoate. D-Glycerate + NAD+ <=> 2-Hydroxy-3-oxopropanoate + NADH + H+ (R01745, EC 1.1.1.60). Catalysed by 2-hydroxy-3-oxopropionate reductase: C4F17_30105.
D-Glycerate <=> 2-Hydroxy-3-oxopropanoate. D-Glycerate + NADP+ <=> 2-Hydroxy-3-oxopropanoate + NADPH + H+ (R01747, EC 1.1.1.60). Catalysed by 2-hydroxy-3-oxopropionate reductase: C4F17_30105.
D-Glycerate => 2-Phospho-D-glycerate. D-Glycerate + ATP <=> 2-Phospho-D-glycerate + ADP (R08572, EC 2.7.1.165). Catalysed by glycerate 2-kinase: C4F17_30200.
Acetate => Acetyl-CoA. ATP + Acetate + CoA <=> AMP + Diphosphate + Acetyl-CoA (R00235, EC 6.2.1.1). Catalysed by acetyl-CoA synthetase: acs (C4F17_07010), acs (C4F17_32055).
4-Hydroxy-2-oxoglutarate <=> Pyruvate + Glyoxylate (R00470, EC 4.1.3.42). Catalysed by 2-dehydro-3-deoxyphosphogluconate aldolase / (4S)-4-hydroxy-2-oxoglutarate aldolase: C4F17_09975.
N-Formylderivatives => Formate. Formamide + H2O <=> Formate + Ammonia (R00524, EC 3.5.1.49). Catalysed by formamidase: C4F17_07870, amiF (C4F17_17425).
N-Formylderivatives => Formate. N-Formyl-L-glutamate + H2O <=> Formate + L-Glutamate (R00525, EC 3.5.1.68). Catalysed by N-formylglutamate deformylase: hutG (C4F17_18005).
N-Formylderivatives => Formate. 10-Formyltetrahydrofolate + H2O <=> Formate + Tetrahydrofolate (R00944, EC 3.5.1.10). Catalysed by formyltetrahydrofolate deformylase: purU (C4F17_22070).
N-Formylderivatives => Formate. L-Formylkynurenine + H2O <=> Formate + L-Kynurenine (R01959, EC 3.5.1.9). Catalysed by arylformamidase: kynB (C4F17_11155).
meso-Tartaric acid <=> 2-Hydroxy-3-oxosuccinate. meso-Tartaric acid + NAD+ <=> 2-Hydroxy-3-oxosuccinate + NADH + H+ (R02545, EC 1.1.1.93). Catalysed by tartrate dehydrogenase/decarboxylase / D-malate dehydrogenase: C4F17_00355, C4F17_10280, C4F17_19345, C4F17_28590.
(R,R)-Tartaric acid <=> 2-Hydroxy-3-oxosuccinate. (R,R)-Tartaric acid + NAD+ <=> 2-Hydroxy-3-oxosuccinate + NADH + H+ (R06180, EC 1.1.1.93). Catalysed by tartrate dehydrogenase/decarboxylase / D-malate dehydrogenase: C4F17_00355, C4F17_10280, C4F17_19345, C4F17_28590.

Compounds on the reference map, across all species
Oxygen; CO2; Ammonia; Pyruvate; Acetyl-CoA; L-Glutamate; 2-Oxoglutarate; Hydrogen peroxide; Acetate; Oxaloacetate; Glycine; Succinate; Glyoxylate; Formate; L-Glutamine; L-Serine; Succinyl-CoA; Propanoyl-CoA; Glycerone phosphate; Butanoyl-CoA; (S)-Malate; Citrate; Glycolate; Hydroxypyruvate; 3-Phospho-D-glycerate; Oxalate; D-Glycerate; Glycolaldehyde; Isocitrate; Oxalyl-CoA; Acetoacetyl-CoA; cis-Aconitate; meso-Tartaric acid; 2-Phospho-D-glycerate; (S)-Methylmalonyl-CoA; Formyl-CoA; Crotonoyl-CoA; Pentanoyl-CoA; (R,R)-Tartaric acid; Dihydroxyfumarate; 2-Phosphoglycolate; 4-Hydroxy-2-oxoglutarate; 2-Hydroxy-3-oxopropanoate; D-Ribulose 1,5-bisphosphate; (R)-Methylmalonyl-CoA; Ethylene glycol; Mesaconate; 3-Ethylmalate; 3-Oxalomalate; 3-Propylmalate; Formyl phosphate; 2-Hydroxy-3-oxoadipate; 2-Hydroxy-3-oxosuccinate; trans-2,3-Epoxysuccinate; (R)-3-Hydroxybutanoyl-CoA; L-threo-3-Methylaspartate; L-Malyl-CoA; L-erythro-3-Methylmalyl-CoA; 2-Methylfumaryl-CoA; N-Formylderivatives; (2S)-Ethylmalonyl-CoA; (2S)-Methylsuccinyl-CoA; (2R)-Ethylmalonyl-CoA; D-Ribulose 1-phosphate

Modules complete in this genome
Glyoxylate cycle (M00012)
Glycine cleavage system (M00621)

Related pathways
Glycolysis / Gluconeogenesis; Citrate cycle (TCA cycle); Pentose phosphate pathway; Ascorbate and aldarate metabolism; Fatty acid degradation; Purine metabolism; Alanine, aspartate and glutamate metabolism; Glycine, serine and threonine metabolism; Pyruvate metabolism; Carbon fixation by Calvin cycle; Vitamin B6 metabolism; Nitrogen metabolism
